A KEGG organism pathway
Organism: Lates calcarifer (barramundi perch) (Eukaryotes > Animals > Fishes > other Teleostei)
Projected from a reference pathway through KEGG orthologs, so not all of it need apply to this organism.

[Reactions]
* Malonyl-[acp] methyl ester => 3-Ketoglutaryl-[acp] methyl ester. Malonyl-[acp] methyl ester + Malonyl-[acyl-carrier protein] <=> 3-Ketoglutaryl-[acp] methyl ester + CO2 + Acyl-carrier protein (R10115, EC 2.3.1.179). Catalysed by 3-oxoacyl-[acyl-carrier-protein] synthase II: 108896187, 108900256.
* Glutaryl-[acp] methyl ester => 3-Ketopimeloyl-[acp] methyl ester. Glutaryl-[acp] methyl ester + Malonyl-[acyl-carrier protein] <=> 3-Ketopimeloyl-[acp] methyl ester + CO2 + Acyl-carrier protein (R10119, EC 2.3.1.179). Catalysed by 3-oxoacyl-[acyl-carrier-protein] synthase II: 108896187, 108900256.
* Biotin => Biotinyl-5'-AMP. ATP + Biotin <=> Diphosphate + Biotinyl-5'-AMP (R01074, EC 6.3.4.10, 6.3.4.11, 6.3.4.15, 6.3.4.9). Catalysed by biotin---protein ligase: hlcs (108900070).
* Biotinyl-5'-AMP => Holo-[carboxylase]. Biotinyl-5'-AMP + Apo-[carboxylase] <=> AMP + Holo-[carboxylase] (R05145, EC 6.3.4.10, 6.3.4.11, 6.3.4.15, 6.3.4.9). Catalysed by biotin---protein ligase: hlcs.
* Biocytin => L-Lysine + Biotin. Biocytin + H2O <=> Biotin + L-Lysine (R01077, EC 3.5.1.12). Catalysed by biotinidase: 108877741, 108877753.

Name of this pathway: Biotin metabolism - Lates calcarifer (barramundi perch)
KEGG pathway lcf00780
Class: Metabolism > Metabolism of cofactors and vitamins
